A KEGG organism pathway
Organism: Arthrobacter zhaoxinii (Prokaryotes > Bacteria > Actinomycetota > Arthrobacter)
The steps and any description are KEGG's general ones. This genome's genes are matched to them by orthology.

Genes
- N2K95_10925: exonuclease domain-containing protein [K02342; EC 2.7.7.7]
- N2K95_11860: 3'-5' exonuclease [K02342; EC 2.7.7.7]
- dnaE (N2K95_06295): DNA polymerase III subunit alpha [K02337; EC 2.7.7.7]
- N2K95_01080: DNA polymerase III subunit gamma and tau [K02343; EC 2.7.7.7]
- N2K95_02395: DNA polymerase III subunit delta' [K02341; EC 2.7.7.7]
- holA (N2K95_09005): DNA polymerase III subunit delta [K02340; EC 2.7.7.7]
- dnaN (N2K95_00015): DNA polymerase III subunit beta [K02338; EC 2.7.7.7]
- dnaB (N2K95_16035): replicative DNA helicase [K02314; EC 5.6.2.3]
- dnaG (N2K95_05210): DNA primase [K02316; EC 2.7.7.101]
- ssb (N2K95_10025): single-stranded DNA-binding protein [K03111]
- N2K95_16050: single-stranded DNA-binding protein [K03111]
- N2K95_10120: reverse transcriptase-like protein [K22316; EC 3.1.26.4, 3.1.3.73]
- N2K95_10265: ribonuclease HII [K03470; EC 3.1.26.4]
- polA (N2K95_08160): DNA polymerase I [K02335; EC 2.7.7.7]
- ligA (N2K95_05005): NAD-dependent DNA ligase LigA [K01972; EC 6.5.1.2]
- ligA (N2K95_08175): NAD-dependent DNA ligase LigA [K01972; EC 6.5.1.2]

This pathway is DNA replication - Arthrobacter zhaoxinii.
KEGG pathway azx03030
Class: Genetic Information Processing > Replication and repair
